CTP biosynthesis via de novo pathway in Lachnospira eligens ATCC 27750

Class: Pyrimidine metabolism. Proteins placed by automatic annotation (unreviewed entries).

Sub-pathway: UDP from UMP (UMPK route)
Step 1 of 1: UMP kinase (EC 2.7.4.22). Genes: pyrH (EUBELI_00848, C4Z5J7)
  UMP + ATP = UDP + ADP [RHEA:24400]

Sub-pathway: CTP from UDP
Step 2 of 2: CTP synthase (glutamine hydrolyzing) (EC 6.3.4.2). Genes: pyrG (EUBELI_01684, C4Z385)
  UTP + L-glutamine + ATP + H2O = CTP + L-glutamate + ADP + phosphate + 2 H(+) [RHEA:26426]
  L-glutamine + H2O = L-glutamate + NH4(+) [RHEA:15889]
  UTP + NH4(+) + ATP = CTP + ADP + phosphate + 2 H(+) [RHEA:16597]
